A KEGG organism pathway
Organism: Bos javanicus (banteng) (Eukaryotes > Animals > Mammals > Artiodactyla)
Projected from a reference pathway through KEGG orthologs, so not all of it need apply to this organism.
Only part of this genome's gene assignments is listed here.

## Interactions and regulation (reference wiring, genes placed by orthology)
- Key: -> activation, -| inhibition, => induced expression, =| repressed expression, --- binding, -+- dissociation, ..> indirect effect, -/- lost interaction, ... state change.
- GNAS/133259478 [GNAS] -> ADCY1 group (ADCY1, ADCY2, ADCY3, ADCY4, ADCY5, ADCY6, ADCY7, ADCY8, ADCY9)
- ADCY1 group -> 3',5'-Cyclic AMP
- 3',5'-Cyclic AMP -> PRKACB/PRKACA
- PRKACB/PRKACA -> PAX8; CREB1 group (CREB1, ATF4, CREB3L1, CREB3L4, CREB3L2, CREB3L3, CREB3, CREB5, ATF6B)
- CREB1 group => TG
- PAX8 => TG
- 133252724 [GNAQ] -> PLCB3 group (PLCB3, PLCB2, PLCB1, PLCB4)
- PLCB3 group -> Diacylglycerol; D-myo-Inositol 1,4,5-trisphosphate
- D-myo-Inositol 1,4,5-trisphosphate -> ITPR1/ITPR2
- Diacylglycerol -> PRKCA/PRKCB/PRKCG
- PRKCA/PRKCB/PRKCG -> PAX8; CREB1 group
- 133232039 [ASGR1] --- TG
- 3-Iodo-L-tyrosine --- TG
- 3,5-Diiodo-L-tyrosine --- TG
- Triiodothyronine --- TG
- Thyroxine --- TG

## Genes
- GSR (133239964): glutathione reductase (NADPH) [K00383; EC 1.8.1.7]
- 133245049: glutathione reductase (NADPH) [K00383; EC 1.8.1.7]
- TPO (133253265): thyroid peroxidase [K00431; EC 1.11.1.8]
- GPX8 (133233585): glutathione peroxidase [K00432; EC 1.11.1.9]
- GPX1 (133235745): glutathione peroxidase [K00432; EC 1.11.1.9]
- GPX6 (133236580): glutathione peroxidase [K00432; EC 1.11.1.9]
- GPX5 (133236581): glutathione peroxidase [K00432; EC 1.11.1.9]
- GPX7 (133244584): glutathione peroxidase [K00432; EC 1.11.1.9]
- GPX3 (133251505): glutathione peroxidase [K00432; EC 1.11.1.9]
- GPX2 (133254833): glutathione peroxidase [K00432; EC 1.11.1.9]
- ATP1B1 (133227712): sodium/potassium-transporting ATPase subunit beta [K01540]
- ATP1B2 (133231395): sodium/potassium-transporting ATPase subunit beta [K01540]
- ATP1B4 (133242437): sodium/potassium-transporting ATPase subunit beta [K01540]
- ATP1B3 (133249407): sodium/potassium-transporting ATPase subunit beta [K01540]
- PRKCA (133232989): classical protein kinase C alpha type [K02677; EC 2.7.11.13]
- PRKACB (133244383): protein kinase A [K04345; EC 2.7.11.11]
- PRKACA (133250541): protein kinase A [K04345; EC 2.7.11.11]
- ATF4 (133248413): cyclic AMP-dependent transcription factor ATF-4 [K04374]
- GNAS (133259475): guanine nucleotide-binding protein G(s) subunit alpha [K04632]
- 133259478: guanine nucleotide-binding protein G(s) subunit alpha [K04632]
- 133252724: guanine nucleotide-binding protein G(q) subunit alpha [K04634]
- ITPR1 (133235182): inositol 1,4,5-triphosphate receptor type 1 [K04958]
- ITPR2 (133247993): inositol 1,4,5-triphosphate receptor type 2 [K04959]
- PLCB3 (133241372): phosphatidylinositol phospholipase C, beta [K05858; EC 3.1.4.11]
- PLCB2 (133256051): phosphatidylinositol phospholipase C, beta [K05858; EC 3.1.4.11]
- PLCB1 (133258896): phosphatidylinositol phospholipase C, beta [K05858; EC 3.1.4.11]
- PLCB4 (133258898): phosphatidylinositol phospholipase C, beta [K05858; EC 3.1.4.11]
- CREB1 (133227791): cyclic AMP-responsive element-binding protein 1 [K05870]
- ADCY1 (133246280): adenylate cyclase 1 [K08041; EC 4.6.1.1]
- ADCY2 (133233764): adenylate cyclase 2 [K08042; EC 4.6.1.1]
- ADCY3 (133257352): adenylate cyclase 3 [K08043; EC 4.6.1.1]
- ADCY4 (133255752): adenylate cyclase 4 [K08044; EC 4.6.1.1]
- ADCY5 (133241582): adenylate cyclase 5 [K08045; EC 4.6.1.1]
- ADCY6 (133247454): adenylate cyclase 6 [K08046; EC 4.6.1.1]
- ADCY7 (133230152): adenylate cyclase 7 [K08047; EC 4.6.1.1]
- ADCY8 (133260332): adenylate cyclase 8 [K08048; EC 4.6.1.1]
- ADCY9 (133238190): adenylate cyclase 9 [K08049; EC 4.6.1.1]
- CREB5 (133246201): cyclic AMP-responsive element-binding protein 5 [K09047]
- CREB3L1 (133227026): cyclic AMP-responsive element-binding protein 3 [K09048]
- CREB3L4 (133240447): cyclic AMP-responsive element-binding protein 3 [K09048]
- CREB3L2 (133246471): cyclic AMP-responsive element-binding protein 3 [K09048]
- CREB3L3 (133250867): cyclic AMP-responsive element-binding protein 3 [K09048]
- CREB3 (133253303): cyclic AMP-responsive element-binding protein 3 [K09048]
- ATF6B (133236476): cyclic AMP-dependent transcription factor ATF-6 beta [K09049]
- PAX8 (133257098): paired box protein 8 [K09293]
- FOXE3 (133244630): forkhead box protein E [K09398]
- FOXE1 (133252808): forkhead box protein E [K09398]
- HSP90B1 (133247820): heat shock protein 90kDa beta [K09487]
- HSPA5 (133256461): endoplasmic reticulum chaperone BiP [K09490; EC 5.6.1.10]
- PDIA4 (133246600): protein disulfide-isomerase A4 [K09582; EC 5.3.4.1]
- 133232039: asialoglycoprotein receptor 1 [K10063]
- TG (133260322): thyroglobulin [K10809]
- SLC26A4 (133246057): solute carrier family 26 (sodium-independent chloride/iodide transporter), member 4 [K14702]
- IYD (133254177): iodotyrosine deiodinase [K17231; EC 1.21.1.1]
- DUOXA2 (133254717): dual oxidase maturation factor 2 [K17232]
- PRKCB (133238399): classical protein kinase C beta type [K19662; EC 2.7.11.13]
- PRKCG (133231035): classical protein kinase C gamma type [K19663; EC 2.7.11.13]
- TTR (133237533): transthyretin [K20731]

The pathway described above: Thyroid hormone synthesis - Bos javanicus (banteng)
KEGG pathway bjv04918
Class: Organismal Systems > Endocrine system

Thyroid hormones triiodothyronine (T3) and thyroxine (T4) are essential for normal development, growth and metabolic homeostasis in all vertebrates, and synthesized in the thyroid gland. The functional unit of the thyroid gland is the follicle, delimited by a monolayer of thyrocytes. Polarized thyrocytes surround the follicular lumen; with their basal and apical surfaces facing the bloodstream and the lumen, respectively. To synthesize thyroid hormones, thyrocytes take up iodide at their basal side and concentrate it into the lumen. They also secrete in this lumen the specialized protein thyroglobulin (TG) which serves as a store for the hormones. In the follicular lumen oxidation of iodine, iodination of tyrosines (MIT, 3-monoiodotyrosine; DIT, 3,5-diiodotyrosine) and coupling of iodotyrosines takes place on tyrosine residues in TG, resulting in T3 and T4 synthesis. Iodinated TG is resorbed through the apical membrane and degraded to form T3/T4 in lysosomes; the T3/T4 is then secreted through the basal membrane.
